Pyrimidine degradation in Melaminivora suipulveris SC2-9

Genome GCF_003008575.1 (Betaproteobacteria); 7 of 7 orthologous groups present.

- SsuD, Pyrimidine monooxygenase RutA (COG2141; EC 1.14.99.46): C6568_RS04995 (WP_106683171.1, 332 aa)
- PncA, Ureidoacrylate amidohydrolase (COG1335; EC 3.5.1.110): C6568_RS01105 (WP_106682498.1, 203 aa), C6568_RS12365 (WP_106684383.1, 203 aa), C6568_RS17115 (WP_106685144.1, 211 aa)
- RidA, Enamine deaminase RidA (COG0251; EC 3.5.99.10): C6568_RS13640 (WP_106684629.1, 152 aa), C6568_RS15145 (WP_234026682.1, 171 aa)
- NfnB, Malonic semialdehyde reductase (COG0778; EC 1.1.1.298): C6568_RS06835 (WP_106683435.1, 218 aa), C6568_RS14665 (WP_106684793.1, 219 aa)
- YdfG, 3-hydroxy acid dehydrogenase (COG4221; 1.1.1.298;EC 1.1.1.381): C6568_RS14925 (WP_106684839.1, 254 aa)
- RutF, NADH-flavin reductase (COG1853; EC 1.5.1.42): C6568_RS09435 (WP_106683897.1, 160 aa)
- UraA, Xanthine/uracil permease (COG2233): C6568_RS09505 (WP_106683909.1, 428 aa), C6568_RS11325 (WP_158702869.1, 585 aa), C6568_RS14170 (WP_106684714.1, 495 aa)
